A KEGG organism pathway
Organism: Adelges cooleyi (spruce gall adelgid) (Eukaryotes > Animals > Insects > other Insecta)
Projected from a reference pathway through KEGG orthologs, so not all of it need apply to this organism.

Reaction sequence 1
(1) Pantothenate => D-4'-Phosphopantothenate. ATP + Pantothenate <=> ADP + D-4'-Phosphopantothenate (R03018, EC 2.7.1.33). Catalysed by type II pantothenate kinase: 126841431, 126847648, 126847682.
(2) D-4'-Phosphopantothenate => (R)-4'-Phosphopantothenoyl-L-cysteine. ATP + D-4'-Phosphopantothenate + L-Cysteine <=> AMP + Diphosphate + (R)-4'-Phosphopantothenoyl-L-cysteine (R04230, EC 6.3.2.51). Catalysed by phosphopantothenate---cysteine ligase (ATP): Ppcs (126841107).
(3) (R)-4'-Phosphopantothenoyl-L-cysteine => Pantetheine 4'-phosphate. (R)-4'-Phosphopantothenoyl-L-cysteine <=> Pantetheine 4'-phosphate + CO2 (R03269, EC 4.1.1.36). Catalysed by phosphopantothenoylcysteine decarboxylase: Ppcdc (126833165).
(4) Pantetheine 4'-phosphate <=> Dephospho-CoA. ATP + Pantetheine 4'-phosphate <=> Diphosphate + Dephospho-CoA (R03035, EC 2.7.7.3). Catalysed by phosphopantetheine adenylyltransferase / dephospho-CoA kinase: 126844396.
(5) Dephospho-CoA => CoA. ATP + Dephospho-CoA <=> ADP + CoA (R00130, EC 2.7.1.24). Catalysed by phosphopantetheine adenylyltransferase / dephospho-CoA kinase: 126844396.

Reaction sequence 2
(1) Uracil <=> 5,6-Dihydrouracil. 5,6-Dihydrouracil + NADP+ <=> Uracil + NADPH + H+ (R00978, EC 1.3.1.2). Catalysed by dihydropyrimidine dehydrogenase (NADP+): su(r) (126836944).
(2) 5,6-Dihydrouracil => 3-Ureidopropionate. 5,6-Dihydrouracil + H2O <=> 3-Ureidopropionate (R02269, EC 3.5.2.2). Catalysed by dihydropyrimidinase: CRMP (126836551).
(3) 3-Ureidopropionate => beta-Alanine. 3-Ureidopropionate + H2O <=> beta-Alanine + CO2 + Ammonia (R00905, EC 3.5.1.6). Catalysed by beta-ureidopropionase: 126834962.
(4) New starting compound: Thymine => (R)-5,6-Dihydrothymine. (R)-5,6-Dihydrothymine + NADP+ <=> Thymine + NADPH + H+ (R01415, EC 1.3.1.2). Catalysed by dihydropyrimidine dehydrogenase (NADP+): su(r).
(5) (R)-5,6-Dihydrothymine => (R)-3-Ureidoisobutyrate. (R)-5,6-Dihydrothymine + H2O <=> (R)-3-Ureidoisobutyrate (R03055, EC 3.5.2.2). Catalysed by dihydropyrimidinase: CRMP.
(6) (R)-3-Ureidoisobutyrate => (R)-3-Amino-2-methylpropanoate. (R)-3-Ureidoisobutyrate + H2O <=> (R)-3-Amino-2-methylpropanoate + CO2 + Ammonia (R04666, EC 3.5.1.6). Catalysed by beta-ureidopropionase: 126834962.

Further reactions
L-Valine <=> 3-Methyl-2-oxobutanoic acid. L-Valine + 2-Oxoglutarate <=> 3-Methyl-2-oxobutanoic acid + L-Glutamate (R01214, EC 2.6.1.42). Catalysed by branched-chain amino acid aminotransferase: Bcat (126846754).
L-Aspartate => beta-Alanine. L-Aspartate <=> beta-Alanine + CO2 (R00489, EC 4.1.1.11). Catalysed by sulfinoalanine decarboxylase / aspartate 1-decarboxylase: black (126843369).
3-Aminopropanal => beta-Alanine. 3-Aminopropanal + NAD+ + H2O <=> beta-Alanine + NADH + H+ (R00904, EC 1.2.1.3). Catalysed by aldehyde dehydrogenase (NAD+): 126838004, 126843424, 126843425.
CoA + Apo-[acyl-carrier protein] => Acyl-carrier protein + Adenosine 3',5'-bisphosphate. CoA + Apo-[acyl-carrier protein] <=> Adenosine 3',5'-bisphosphate + Acyl-carrier protein (R01625, EC 2.7.8.-). Catalysed by 4'-phosphopantetheinyl transferase: 126833475.
Pantetheine => Pantetheine 4'-phosphate. ATP + Pantetheine <=> ADP + Pantetheine 4'-phosphate (R02971, EC 2.7.1.33). Catalysed by type II pantothenate kinase: 126841431, 126847648, 126847682.
N-((R)-Pantothenoyl)-L-cysteine => (R)-4'-Phosphopantothenoyl-L-cysteine. ATP + N-((R)-Pantothenoyl)-L-cysteine <=> ADP + (R)-4'-Phosphopantothenoyl-L-cysteine (R04391, EC 2.7.1.33). Catalysed by type II pantothenate kinase: 126841431, 126847648, 126847682.

Name of this pathway: Pantothenate and CoA biosynthesis - Adelges cooleyi (spruce gall adelgid)
KEGG pathway acoo00770
Class: Metabolism > Metabolism of cofactors and vitamins

Modules complete in this genome
Pyrimidine degradation, uracil => beta-alanine, thymine => 3-aminoisobutanoate (M00046)
Coenzyme A biosynthesis, pantothenate => CoA (M00120)
